Organism: Haloarcula amylolytica JCM 13557. Proteins placed by automatic annotation (unreviewed entries).

Sub-pathway: dinitrogen from nitrate
Step 4 of 4: nitrous-oxide reductase (EC 1.7.2.4). Genes: C442_09071 (M0KPR1)
  N2 + 2 Fe(III)-[cytochrome c] + H2O = nitrous oxide + 2 Fe(II)-[cytochrome c] + 2 H(+) [RHEA:43108]

Pathway: nitrate reduction (denitrification) (nitrogen metabolism) in Haloarcula amylolytica JCM 13557.
